Organism: Pseudoclavibacter chungangensis. Proteins placed by automatic annotation (unreviewed entries).

Sub-pathway: UDP-alpha-D-glucuronate from UDP-alpha-D-glucose
Step 1 of 1: UDP-glucose 6-dehydrogenase (EC 1.1.1.22). Genes: F8O01_09595 (A0A7J5BTL9)
  UDP-alpha-D-glucose + 2 NAD(+) + H2O = UDP-alpha-D-glucuronate + 2 NADH + 3 H(+) [RHEA:23596]

Pathway: UDP-alpha-D-glucuronate biosynthesis (nucleotide-sugar biosynthesis) in Pseudoclavibacter chungangensis.
